L-serine biosynthesis in Methyloceanibacter methanicus

Class: Amino-acid biosynthesis. Proteins placed by automatic annotation (unreviewed entries).

Sub-pathway: L-serine from 3-phospho-D-glycerate
Step 1 of 3: phosphoglycerate dehydrogenase (EC 1.1.1.95); 2-oxoglutarate reductase (EC 1.1.1.399). Genes: AUC68_10715 (A0A1E3VWR7)
  (2R)-3-phosphoglycerate + NAD(+) = 3-phosphooxypyruvate + NADH + H(+) [RHEA:12641]
  (R)-2-hydroxyglutarate + NAD(+) = 2-oxoglutarate + NADH + H(+) [RHEA:49612]
Step 2 of 3: phosphoserine transaminase (EC 2.6.1.52). Genes: AUC68_00710 (A0A1E3W499)
  O-phospho-L-serine + 2-oxoglutarate = 3-phosphooxypyruvate + L-glutamate [RHEA:14329]
